Nitrogen metabolism in Brevibacillus panacihumi W25
Subsystem of EMBL GEMs Brevibacillus panacihumi W25, a genome-scale metabolic model of Brevibacillus panacihumi W25. It holds 5 reactions and 1 gene.
The model file names no subsystems; reactions are grouped by the subsystem or pathway that their identifiers have in BiGG, VMH, KEGG or MetaCyc, so a group may be only a fragment of its pathway.

1. Nitrate reductase (Ubiquinol-8)
   Ubiquinol-8 [cytosol] + Nitrate [periplasm] → Ubiquinone-8 [cytosol] + H2O [periplasm] + Nitrite [periplasm]

2. Nitrite Reductase (Ubiquinole-8, periplasm)
   3 Ubiquinol-8 [cytosol] + 2 H+ [periplasm] + Nitrite [periplasm] → 3 Ubiquinone-8 [cytosol] + 2 H2O [periplasm] + Ammonium [periplasm]

3. Nitrite Reductase (Menaquinole-8, periplasm)
   3 Menaquinol 8 [cytosol] + 2 H+ [periplasm] + Nitrite [periplasm] → 3 Menaquinone 8 [cytosol] + 2 H2O [periplasm] + Ammonium [periplasm]

4. Nitric oxide dioxygenase, EC 1.14.12.17
   NADH + 2 Nitric oxide + 2 O2 → H+ + NAD+ + 2 Nitrate  (cytosol)
   Genes: WP_023559173.1

5. Nitric oxide dioxygenase, EC 1.14.12.17
   NADPH + 2 Nitric oxide + 2 O2 → H+ + NADP+ + 2 Nitrate  (cytosol)
   Genes: WP_023559173.1